AGORA2 Staphylococcus warneri L37603: Folate metabolism
Organism: Staphylococcus warneri L37603
29 reactions and 31 genes.

- chorismate + L-glutamine → 4-amino-4-deoxychorismate + L-glutamate in the cytosol. 4-amino-4-deoxychorismate synthase (EC 2.6.1.85), encoded by 596319.3.864_22.peg or 596319.3.865_21.peg.
- 4-amino-4-deoxychorismate → 4-Aminobenzoate + H+ + Pyruvate in the cytosol. 4-aminobenzoate synthase (EC 4.1.3.38), encoded by 596319.3.863.peg.
- 2-Amino-4-hydroxy-6-hydroxymethyl-7,8-dihydropteridine + 4-Aminobenzoate → Dihydropteroate + H2O in the cytosol. dihydropteroate synthase (EC 2.5.1.15), encoded by (WP_002451748.1 or STAWA0001_RS08330) or WP_037552079.1.
- ATP + Dihydropteroate + L-glutamate → ADP + 7,8-Dihydrofolate + H+ + phosphate in the cytosol. dihydrofolate synthase (EC 6.3.2.12), encoded by 596319.3.1687_11_19.peg.
- 7,8-Dihydrofolate + NADP+ ⇌ Folate + NADPH in the cytosol. dihydrofolate reductase (EC 1.5.1.3), encoded by WP_002451172.1 or STAWA0001_RS05370.
- 7,8-Dihydrofolate + H+ + NADPH ⇌ NADP+ + 5,6,7,8-Tetrahydrofolate in the cytosol. Dihydrofolate Reductase (EC 1.5.1.3), encoded by 596319.3.1078_12.peg.
- 5-formyltetrahydrofolate(2-) + L-glutamate ⇌ H+ + N-Formyl-L-glutamate + 5,6,7,8-Tetrahydrofolate in the cytosol. 5-Formyltetrahydrofolate:L-glutamate N-formiminotransferase, encoded by STAWA0001_RS02500 or WP_002450593.1.
- ATP + L-glutamate + 5,6,7,8-Tetrahydrofolate → ADP + H+ + phosphate + Tetrahydrofolyl-[Glu](2) in the cytosol. TetrahydrofolateL-glutamate gamma-ligase (ADP-forming) (EC 6.3.2.17), encoded by 596319.3.1687_11_19.peg.
- ATP + Formate + 5,6,7,8-Tetrahydrofolate → 10-Formyltetrahydrofolate + ADP + phosphate in the cytosol. Formate-Tetrahydrofolate Ligase (EC 6.3.2.17), encoded by STAWA0001_RS10595 or WP_002452179.1.
- 10-Formyltetrahydrofolate + ATP + 4 L-glutamate → 10-formyltetrahydrofolate-[Glu](5) + ADP + 3 H2O + H+ + phosphate in the cytosol. Folylpolyglutamate Synthetase (10Fthf) (EC 6.3.2.17), encoded by STAWA0001_RS08550 and STAWA0001_RS08550.
- H2O + 5,10-Methenyltetrahydrofolate ⇌ 10-Formyltetrahydrofolate + H+ in the cytosol. Methenyltetrahydrofolate Cyclohydrolase (EC 3.5.4.9), encoded by (WP_002452179.1 or STAWA0001_RS10595) or (STAWA0001_RS03120 and STAWA0001_RS03120).
- 5-Formiminotetrahydrofolate + L-glutamate ⇌ N-Formimidoyl-L-glutamate + H+ + 5,6,7,8-Tetrahydrofolate in the cytosol. Glutamate formiminotransferase (EC 2.1.2.5) @ Glutamate formyltransferase, encoded by WP_002450593.1 or STAWA0001_RS02500.
- Glycine + NAD+ + 5,6,7,8-Tetrahydrofolate → CO2 + 5,10-Methylenetetrahydrofolate + NADH + Ammonium in the cytosol. Glycine Cleavage System (EC 2.1.2.10), encoded by STAWA0001_RS03075 or WP_002450711.1.
- 5-Methyltetrahydrofolate + NADP+ ⇌ 2 H+ + 5,10-Methylenetetrahydrofolate + NADPH in the cytosol. methylenetetrahydrofolate reductase NADPH2 (EC 1.5.1.20), encoded by STAWA0001_RS07145.
- 5,10-Methylenetetrahydrofolate + NADP+ ⇌ 5,10-Methenyltetrahydrofolate + NADPH in the cytosol. Methylenetetrahydrofolate Dehydrogenase (NADP) (EC 1.5.1.5), encoded by STAWA0001_RS03120 and STAWA0001_RS03120.
- 5-formyltetrahydrofolate(2-) + H+ ⇌ H2O + 5,10-Methenyltetrahydrofolate in the cytosol. aminomethyltransferase, encoded by STAWA0001_RS03075 or WP_002450711.1.
- N2-Formyl-N1-(5-phospho-D-ribosyl)glycinamide + 2 H+ + 5,6,7,8-Tetrahydrofolate ⇌ N1-(5-Phospho-D-ribosyl)glycinamide + H2O + 5,10-Methenyltetrahydrofolate in the cytosol. rxn03005, encoded by STAWA0001_RS03075 or WP_002450711.1.
- 2-Amino-4-hydroxy-6-hydroxymethyl-7,8-dihydropteridine diphosphate + 4-Aminobenzoate → Dihydropteroate + Diphosphate in the cytosol. dihydropteroate synthase (EC 2.5.1.15), encoded by 596319.3.1652.peg.
- 7,8-dihydroneopterin 3-triphosphate(4-) + 3 H2O → Dihydroneopterin + 2 H+ + 3 phosphate in the cytosol. alkaline phosphatase (Dihydroneopterin) (EC 3.1.3.1), encoded by WP_002450435.1 or STAWA0001_RS09900 or STAWA0001_RS06485 or WP_002451403.1 or WP_002452058.1.
- Dihydroneopterin → 2-Amino-4-hydroxy-6-hydroxymethyl-7,8-dihydropteridine + glycolaldehyde in the cytosol. dihydroneopterin aldolase (EC 4.1.2.25), encoded by 596319.3.1653_7.peg.
- 2-Amino-4-hydroxy-6-hydroxymethyl-7,8-dihydropteridine + ATP → 2-Amino-4-hydroxy-6-hydroxymethyl-7,8-dihydropteridine diphosphate + AMP + H+ in the cytosol. 2-amino-4-hydroxy-6-hydroxymethyldihydropteridine diphosphokinase (EC 2.7.6.3), encoded by 596319.3.1654.peg.
- meso-2,6-Diaminoheptanedioate + H2O + NADP+ ⇌ H+ + L-2-Amino-6-oxopimelate + NADPH + Ammonium in the cytosol. Meso-diaminopimelate D-dehydrogenase (EC 1.4.1.16), encoded by 596319.3.1268.peg.
- 7,8-dihydroneopterin 3-triphosphate(4-) + H2O → Dihydroneopterin monophosphate + H+ + Diphosphate in the cytosol. Dihydroneopterin triphosphate pyrophosphatase (EC 3.6.1.-), no gene assigned.
- Dihydroneopterin monophosphate + H2O → Dihydroneopterin + phosphate in the cytosol. Dihydroneopterin monophosphate dephosphorylase (EC 3.6.1.-), no gene assigned.
- 5-formyltetrahydrofolate(2-) + ATP → ADP + 5,10-Methenyltetrahydrofolate + phosphate in the cytosol. 5-Formethyltetrahydrofolate Cyclo-Ligase (EC 6.3.3.2), encoded by STAWA0001_RS09035 or WP_002451883.1.
- GTP + H2O → Formamidopyrimidine nucleoside triphosphate in the cytosol. GTP 7, 8-8, 9-Dihydrolase (EC 3.5.4.16), encoded by STAWA0001_RS05015.
- Formamidopyrimidine nucleoside triphosphate + H2O → 2,5-Diaminopyrimidine nucleoside triphosphate + Formate + H+ in the cytosol. Formamidopyrimidine Nucleoside Triphosphate 7, 8-8, 9-Dihydrolase (EC 3.5.4.16), encoded by STAWA0001_RS05015.
- 2,5-Diaminopyrimidine nucleoside triphosphate → 2,5-Diamino-6-(5-triphosphoryl-3,4-trihydroxy-2-oxopentyl)- amino-4-oxopyrimidine in the cytosol. GTP 7, 8-8, 9-Dihydrolase (EC 3.5.4.16), encoded by STAWA0001_RS05015.
- 7,8-dihydroneopterin 3-triphosphate(4-) + H2O → 2,5-Diamino-6-(5-triphosphoryl-3,4-trihydroxy-2-oxopentyl)- amino-4-oxopyrimidine in the cytosol. 2-Amino-4-Hydroxy-6- (Erythro-1, 2, 3-Trihydroxypropyl) Dihydropteridine Triphosphate 7, 8-8, 9-Dihydrolase (EC 3.5.4.16), encoded by STAWA0001_RS05015.

Genes: STAWA0001_RS02500, WP_002450593.1, 596319.3.863.peg, 596319.3.864_22.peg, 596319.3.865_21.peg, WP_002450435.1, STAWA0001_RS09900, STAWA0001_RS06485, WP_002451403.1, WP_002452058.1, 596319.3.1268.peg, WP_002451172.1, STAWA0001_RS05370, 596319.3.1078_12.peg, 596319.3.1687_11_19.peg, 596319.3.1653_7.peg, WP_002451748.1, STAWA0001_RS08330, WP_037552079.1, 596319.3.1652.peg, STAWA0001_RS03075, WP_002450711.1, STAWA0001_RS08550, STAWA0001_RS09035, WP_002451883.1, STAWA0001_RS10595, WP_002452179.1, 596319.3.1654.peg, STAWA0001_RS07145, STAWA0001_RS03120, STAWA0001_RS05015